KMT2C: predicted functional interactions
Reactome functional interaction network. Organism: Homo sapiens.

KMT2C has a predicted functional interaction (classifier score) with ASH1L (0.93), ASXL2 (0.93), ASXL3 (0.91), BAP1 (0.88), CXXC1 (0.98), ERG (0.91), HCFC2 (0.88), JMJD1C (0.88), KDM1B (0.94), KDM4B (0.93), KMT2A (0.91), KMT2B (0.98), PHF20 (0.91), PRDM10 (0.90), RING1 (0.91), SETD1A (0.93), SETD1B (0.95), TEAD1 (0.94), TRRAP (0.89), UTY (0.96).